Acetyl-CoA biosynthesis in Pusillibacter faecalis

Class: Metabolic intermediate biosynthesis. Proteins placed by automatic annotation (unreviewed entries).

Sub-pathway: acetyl-CoA from acetate
Step 1 of 2: acetate kinase (EC 2.7.2.1). Genes: ackA (MM59RIKEN_06430, A0A810Q5R2)
  acetate + ATP = acetyl phosphate + ADP [RHEA:11352]
